Alpha-ribazole biosynthesis in BD1-7 clade bacterium

Class: Nucleoside biosynthesis. Proteins placed by automatic annotation (unreviewed entries).

Sub-pathway: alpha-ribazole from 5,6-dimethylbenzimidazole
Step 1 of 2: nicotinate-nucleotide--dimethylbenzimidazole phosphoribosyltransferase (EC 2.4.2.21). Genes: cobT_1 (OPDIPICF_00538, A0A5S9N376)
  5,6-dimethylbenzimidazole + nicotinate beta-D-ribonucleotide = alpha-ribazole 5'-phosphate + nicotinate + H(+) [RHEA:11196]
